TRNA-queuosine biosynthesis in Buttiauxella brennerae ATCC 51605

Class: tRNA modification. Proteins placed by automatic annotation (unreviewed entries).

Member: preQ1 synthase (EC 1.7.1.13). Genes: queF (M975_2926, A0A1B7ILN2)
  7-aminomethyl-7-carbaguanine + 2 NADP(+) = 7-cyano-7-carbaguanine + 2 NADPH + 3 H(+) [RHEA:13409]
Member: tRNA-guanosine(34) preQ1 transglycosylase (EC 2.4.2.29). Genes: tgt (M975_0327, A0A1B7IUZ8)
  7-aminomethyl-7-carbaguanine + guanosine(34) in tRNA = 7-aminomethyl-7-carbaguanosine(34) in tRNA + guanine [RHEA:24104]
Member: S-adenosylmethionine:tRNA ribosyltransferase-isomerase (EC 2.4.99.17). Genes: queA (M975_0326, A0A1B7IV20)
  7-aminomethyl-7-carbaguanosine(34) in tRNA + S-adenosyl-L-methionine = epoxyqueuosine(34) in tRNA + adenine + L-methionine + 2 H(+) [RHEA:32155]
Member: epoxyqueuosine reductase (EC 1.17.99.6). Genes: queG (M975_4204, A0A1B7IEC4)
  epoxyqueuosine(34) in tRNA + AH2 = queuosine(34) in tRNA + A + H2O [RHEA:32159]
